Molybdopterin biosynthesis in Kribbella caucasensis

Class: Cofactor biosynthesis. Proteins placed by automatic annotation (unreviewed entries).

Member: molybdopterin molybdotransferase (EC 2.10.1.1). Genes: EV643_112130 (A0A4R6KD87), EV643_10468 (A0A4R6KML6)
  adenylyl-molybdopterin + molybdate = Mo-molybdopterin + AMP + H(+) [RHEA:35047]
Member: GTP 3',8-cyclase (EC 4.1.99.22). Genes: moaA (EV643_113112, A0A4R6K925)
  GTP + AH2 + S-adenosyl-L-methionine = (8S)-3',8-cyclo-7,8-dihydroguanosine 5'-triphosphate + 5'-deoxyadenosine + L-methionine + A + H(+) [RHEA:49576]
Member: cyclic pyranopterin monophosphate synthase (EC 4.6.1.17). Genes: moaC (EV643_112131, A0A4R6KBW1)
  (8S)-3',8-cyclo-7,8-dihydroguanosine 5'-triphosphate = cyclic pyranopterin phosphate + diphosphate [RHEA:49580]
Other members. Genes: EV643_112132 (A0A4R6K9E9)
